Fatty acid biosynthesis in Mycobacterium celatum
Subsystem of 28045.6 (emmamglass/ProbioticsAndWomensHealth), a genome-scale metabolic model of Mycobacterium celatum. It holds 43 reactions and 81 genes.
The model file names no subsystems; reactions are grouped by the subsystem or pathway that their identifiers have in BiGG, VMH, KEGG or MetaCyc, so a group may be only a fragment of its pathway.
Gene identifiers with a prefix, such as sma:SAVERM_7259, appear to be sequence matches in KEGG and can belong to other species.

- R-3-hydroxypalmitoyl-acyl-carrierprotein- + NADP + 2 H+ <=> 3-oxohexadecanoyl-acp + NADPH in the cytosol. (3R)-3-Hydroxypalmitoyl-[acyl-carrier-protein]:NADP+ oxidoreductase (EC 1.1.1.100, 2.3.1.85, 2.3.1.86), encoded by sma:SAVERM_7259 or mxe:MYXE_16800 or cohn:KCTCHS21_61360 or mjd:JDM601_3595 or mxe:MYXE_16950 or dwd:DSCW_59070 or mnv:MNVI_06170 or pko:PKOR_18575 or plh:VT85_12075 or aef:GEV26_09425 or mnv:MNVI_09780 or mthn:4412656_03540 or bja:bll1230 or rer:RER_51740 or brw:GOP56_10450 or svc:STVA_00600 or amd:AMED_4941 or sacg:FDZ84_06455 or cthm:CFE_0983 or erz:ER308_18280 or dwd:DSCW_59060 or mnv:MNVI_12400 or mid:MIP_01089 or cug:C1N91_05710 or mno:Mnod_3437 or pdq:CL55_00002190 or rgu:A4W93_01905 or mnv:MNVI_02360 or mkn:MKAN_15770 or hqi:H9L05_06265 or mxe:MYXE_46200 or ndk:I601_0570 or pyg:AWM70_19180 or lfa:LFA_3654.
- Myristoyl-ACP + Malonyl-acyl-carrierprotein- <=> CO2 + 3-oxohexadecanoyl-acp + ACP in the cytosol. 3-oxoacyl-[acyl-carrier-protein] synthase (EC 2.3.1.179, 2.3.1.180, 2.3.1.41), encoded by msm:MSMEG_1204 or mnv:MNVI_02360 or src:M271_39565 or mtj:J112_20430.
- Butyryl-ACP + Malonyl-acyl-carrierprotein- <=> ACP + CO2 + 3-Oxohexanoyl-[acp] in the cytosol. 3-oxo-hexanoyl-[acyl-carrier protein] synthase (EC 2.3.1.179, 2.3.1.180, 2.3.1.41), encoded by msm:MSMEG_1204 or mnv:MNVI_02360 or src:M271_39565 or mtj:J112_20430.
- D-3-Hydroxyhexanoyl-[acp] + NADP <=> 3-Oxohexanoyl-[acp] + NADPH in the cytosol. 3-Hydroxyhexanoyl-[Acyl-Carrier Protein] Reductase (EC 1.1.1.100, 2.3.1.85, 2.3.1.86), encoded by sma:SAVERM_7259 or mxe:MYXE_16800 or cohn:KCTCHS21_61360 or mjd:JDM601_3595 or mxe:MYXE_16950 or dwd:DSCW_59070 or mnv:MNVI_06170 or pko:PKOR_18575 or plh:VT85_12075 or aef:GEV26_09425 or mnv:MNVI_09780 or mthn:4412656_03540 or bja:bll1230 or rer:RER_51740 or brw:GOP56_10450 or svc:STVA_00600 or amd:AMED_4941 or sacg:FDZ84_06455 or cthm:CFE_0983 or erz:ER308_18280 or dwd:DSCW_59060 or mnv:MNVI_12400 or mid:MIP_01089 or cug:C1N91_05710 or mno:Mnod_3437 or pdq:CL55_00002190 or rgu:A4W93_01905 or mnv:MNVI_02360 or mkn:MKAN_15770 or hqi:H9L05_06265 or mxe:MYXE_46200 or ndk:I601_0570 or pyg:AWM70_19180 or lfa:LFA_3654.
- Octanoyl-ACP + Malonyl-acyl-carrierprotein- <=> CO2 + 3-oxodecanoyl-acp + ACP in the cytosol. 3-oxo-decanoyl-[acyl-carrier protein] synthase (EC 2.3.1.179, 2.3.1.180, 2.3.1.41), encoded by msm:MSMEG_1204 or mnv:MNVI_02360 or src:M271_39565 or mtj:J112_20430.
- (R)-3-Hydroxydecanoyl-[acyl-carrier protein] + NADP <=> 3-oxodecanoyl-acp + NADPH + H+ in the cytosol. (3R)-3-Hydroxydecanoyl-[acyl-carrier-protein]:NADP+ oxidoreductase (EC 1.1.1.100, 2.3.1.85, 2.3.1.86), encoded by sma:SAVERM_7259 or mxe:MYXE_16800 or cohn:KCTCHS21_61360 or mjd:JDM601_3595 or mxe:MYXE_16950 or dwd:DSCW_59070 or mnv:MNVI_06170 or pko:PKOR_18575 or plh:VT85_12075 or aef:GEV26_09425 or mnv:MNVI_09780 or mthn:4412656_03540 or bja:bll1230 or rer:RER_51740 or brw:GOP56_10450 or svc:STVA_00600 or amd:AMED_4941 or sacg:FDZ84_06455 or cthm:CFE_0983 or erz:ER308_18280 or dwd:DSCW_59060 or mnv:MNVI_12400 or mid:MIP_01089 or cug:C1N91_05710 or mno:Mnod_3437 or pdq:CL55_00002190 or rgu:A4W93_01905 or mnv:MNVI_02360 or mkn:MKAN_15770 or hqi:H9L05_06265 or mxe:MYXE_46200 or ndk:I601_0570 or pyg:AWM70_19180 or lfa:LFA_3654.
- Dodecanoyl-ACP + Malonyl-acyl-carrierprotein- <=> CO2 + 3-oxotetradecanoyl-acp + ACP in the cytosol. Beta-Ketoacyl-Acp Synthetase (EC 2.3.1.179, 2.3.1.180, 2.3.1.41), encoded by msm:MSMEG_1204 or mnv:MNVI_02360 or src:M271_39565 or mtj:J112_20430.
- HMA + NADP <=> 3-oxotetradecanoyl-acp + NADPH in the cytosol. 3-Oxo-Meristoyl-[Acyl-Carrier Protein] Reductase (EC 1.1.1.100, 2.3.1.85, 2.3.1.86), encoded by sma:SAVERM_7259 or mxe:MYXE_16800 or cohn:KCTCHS21_61360 or mjd:JDM601_3595 or mxe:MYXE_16950 or dwd:DSCW_59070 or mnv:MNVI_06170 or pko:PKOR_18575 or plh:VT85_12075 or aef:GEV26_09425 or mnv:MNVI_09780 or mthn:4412656_03540 or bja:bll1230 or rer:RER_51740 or brw:GOP56_10450 or svc:STVA_00600 or amd:AMED_4941 or sacg:FDZ84_06455 or cthm:CFE_0983 or erz:ER308_18280 or dwd:DSCW_59060 or mnv:MNVI_12400 or mid:MIP_01089 or cug:C1N91_05710 or mno:Mnod_3437 or pdq:CL55_00002190 or rgu:A4W93_01905 or mnv:MNVI_02360 or mkn:MKAN_15770 or hqi:H9L05_06265 or mxe:MYXE_46200 or ndk:I601_0570 or pyg:AWM70_19180 or lfa:LFA_3654.
- Hexanoyl-ACP + H+ + Malonyl-acyl-carrierprotein- <=> CO2 + 3-oxooctanoyl-acp + ACP in the cytosol. 3-oxo-octanoyl-[acyl-carrier protein] synthase (EC 2.3.1.179, 2.3.1.180, 2.3.1.41), encoded by msm:MSMEG_1204 or mnv:MNVI_02360 or src:M271_39565 or mtj:J112_20430.
- (R)-3-Hydroxyoctanoyl-[acyl-carrier protein] + NADP <=> 3-oxooctanoyl-acp + NADPH + H+ in the cytosol. (3R)-3-Hydroxyoctanoyl-[acyl-carrier-protein]:NADP+ oxidoreductase (EC 1.1.1.100, 2.3.1.85, 2.3.1.86), encoded by sma:SAVERM_7259 or mxe:MYXE_16800 or cohn:KCTCHS21_61360 or mjd:JDM601_3595 or mxe:MYXE_16950 or dwd:DSCW_59070 or mnv:MNVI_06170 or pko:PKOR_18575 or plh:VT85_12075 or aef:GEV26_09425 or mnv:MNVI_09780 or mthn:4412656_03540 or bja:bll1230 or rer:RER_51740 or brw:GOP56_10450 or svc:STVA_00600 or amd:AMED_4941 or sacg:FDZ84_06455 or cthm:CFE_0983 or erz:ER308_18280 or dwd:DSCW_59060 or mnv:MNVI_12400 or mid:MIP_01089 or cug:C1N91_05710 or mno:Mnod_3437 or pdq:CL55_00002190 or rgu:A4W93_01905 or mnv:MNVI_02360 or mkn:MKAN_15770 or hqi:H9L05_06265 or mxe:MYXE_46200 or ndk:I601_0570 or pyg:AWM70_19180 or lfa:LFA_3654.
- Acetyl-ACP + Malonyl-acyl-carrierprotein- <=> CO2 + Acetoacetyl-ACP + ACP in the cytosol. Acetoacetyl-[Acyl-Carrier Protein] Synthase (EC 2.3.1.179, 2.3.1.180, 2.3.1.41), encoded by msm:MSMEG_1204 or mnv:MNVI_02360 or src:M271_39565 or mtj:J112_20430.
- (R)-3-Hydroxybutanoyl-[acyl-carrier protein] + NADP <=> Acetoacetyl-ACP + NADPH in the cytosol. (3R)-3-Hydroxybutanoyl-[acyl-carrier protein]:NADP+ oxidoreductase (EC 1.1.1.100, 2.3.1.85, 2.3.1.86), encoded by sma:SAVERM_7259 or mxe:MYXE_16800 or cohn:KCTCHS21_61360 or mjd:JDM601_3595 or mxe:MYXE_16950 or dwd:DSCW_59070 or mnv:MNVI_06170 or pko:PKOR_18575 or plh:VT85_12075 or aef:GEV26_09425 or mnv:MNVI_09780 or mthn:4412656_03540 or bja:bll1230 or rer:RER_51740 or brw:GOP56_10450 or svc:STVA_00600 or amd:AMED_4941 or sacg:FDZ84_06455 or cthm:CFE_0983 or erz:ER308_18280 or dwd:DSCW_59060 or mnv:MNVI_12400 or mid:MIP_01089 or cug:C1N91_05710 or mno:Mnod_3437 or pdq:CL55_00002190 or rgu:A4W93_01905 or mnv:MNVI_02360 or mkn:MKAN_15770 or hqi:H9L05_06265 or mxe:MYXE_46200 or ndk:I601_0570 or pyg:AWM70_19180 or lfa:LFA_3654.
- Decanoyl-ACP + Malonyl-acyl-carrierprotein- <=> CO2 + 3-oxododecanoyl-acp + ACP in the cytosol. 3-oxo-dodecanoyl-[acyl-carrier protein] synthase (EC 2.3.1.179, 2.3.1.180, 2.3.1.41), encoded by msm:MSMEG_1204 or mnv:MNVI_02360 or src:M271_39565 or mtj:J112_20430.
- D-3-Hydroxydodecanoyl-[acp] + NADP <=> 3-oxododecanoyl-acp + NADPH in the cytosol. 3-Oxo-Dodecanoyl-[Acyl-Carrier Protein] Reductase (EC 1.1.1.100, 2.3.1.85, 2.3.1.86), encoded by sma:SAVERM_7259 or mxe:MYXE_16800 or cohn:KCTCHS21_61360 or mjd:JDM601_3595 or mxe:MYXE_16950 or dwd:DSCW_59070 or mnv:MNVI_06170 or pko:PKOR_18575 or plh:VT85_12075 or aef:GEV26_09425 or mnv:MNVI_09780 or mthn:4412656_03540 or bja:bll1230 or rer:RER_51740 or brw:GOP56_10450 or svc:STVA_00600 or amd:AMED_4941 or sacg:FDZ84_06455 or cthm:CFE_0983 or erz:ER308_18280 or dwd:DSCW_59060 or mnv:MNVI_12400 or mid:MIP_01089 or cug:C1N91_05710 or mno:Mnod_3437 or pdq:CL55_00002190 or rgu:A4W93_01905 or mnv:MNVI_02360 or mkn:MKAN_15770 or hqi:H9L05_06265 or mxe:MYXE_46200 or ndk:I601_0570 or pyg:AWM70_19180 or lfa:LFA_3654.
- hexadecanoyl-acp + H+ + Malonyl-acyl-carrierprotein- <=> 3-Oxostearoyl-[acp] + CO2 + ACP in the cytosol. 3-Oxoacyl-[Acyl-Carrier-Protein] Synthase Homolog (EC 2.3.1.-, 2.3.1.179, 2.3.1.41), encoded by msm:MSMEG_1204 or mnv:MNVI_02360 or src:M271_39565 or mtj:J112_20430.
- H2O + Octanoyl-ACP <=> octanoate + H+ + ACP in the cytosol. Fatty-Acyl-Acp Hydrolase (N-C8:0) (EC 3.1.2.-, 3.1.2.14), encoded by ral:Rumal_2801.
- H2O + Decanoyl-ACP <=> Decanoate + H+ + ACP in the cytosol. Fatty-Acyl-Acp Hydrolase (N-C10:0) (EC 3.1.2.-, 3.1.2.14), encoded by ral:Rumal_2801.
- H2O + Dodecanoyl-ACP <=> ddca + H+ + ACP in the cytosol. 3.1.2.21-RXN (EC 3.1.2.14), encoded by ral:Rumal_2801.
- H+ + Malonyl-CoA + ACP <=> CoA + Malonyl-acyl-carrierprotein- in the cytosol. FabD (EC 2.3.1.39, 2.3.1.85, 2.3.1.86), encoded by mnv:MNVI_45130 or mnv:MNVI_02360 or nno:NONO_c04040 or mcx:BN42_20393.
- Acetyl-CoA + ACP <=> CoA + Acetyl-ACP in the cytosol. 3-oxoacyl-[acyl-carrier-protein] synthase III, beta-ketoacyl-ACP synthase III / 3-ketoacyl-acyl carrier protein synthase III (KAS III) (EC 2.3.1.179, 2.3.1.180, 2.3.1.38), encoded by mnv:MNVI_02360.
- Palmitate + ATP + CoA => PPi + AMP + H+ + Palmitoyl-CoA in the cytosol. Acyl-Coenzyme A Ligase (EC 6.2.1.3), encoded by pchi:PC41400_07750 or svt:SVTN_28845 or fre:Franean1_2941 or scya:EJ357_40100 or hau:Haur_1884 or bli:BL01325 or halm:FCF25_08255 or mmae:MMARE11_15230 or mthn:4412656_01282 or cpau:EHF44_07285 or sve:SVEN_0876 or pcay:FRD00_02415 or mxe:MYXE_28030 or mnv:MNVI_19350 or reh:H16_A1295 or azm:DM194_20050 or mft:XA26_21840 or salu:DC74_6847 or mfj:MFLOJ_21400 or mgi:Mflv_0027 or rca:Rcas_1775 or mnv:MNVI_03050 or dov:DSCO28_25990 or mmi:MMAR_1948 or rpj:N234_06475 or pset:THL1_3625 or mnv:MNVI_19610 or aoi:AORI_6599 or mnv:MNVI_44140 or mpa:MAP_3601 or mnv:MNVI_10340 or bur:Bcep18194_C6739 or asoc:CB4_02826.
- ATP + Acetyl-CoA + H2CO3 => ADP + Phosphate + H+ + Malonyl-CoA in the cytosol. ACCOACr (EC 6.4.1.2), encoded by mit:OCO_21770 or mxe:MYXE_17670 or dku:Desku_1654 or mnv:MNVI_27890 or mxe:MYXE_36640 or rbm:TEF_07015.
- NAD + Myristoyl-ACP <=> (2E)-Tetradecenoyl-[acp] + NADH + 2 H+ in the cytosol. C-acyltransferase(decarboxylating, oxoacyl- and enoyl-reducing) (EC 1.3.1.9, 2.3.1.86), encoded by ami:Amir_4851 or mnv:MNVI_02360.
- NADP + Myristoyl-ACP <=> NADPH + 2 H+ + (2E)-Tetradecenoyl-[acp] in the cytosol. C-acyltransferase(decarboxylating, oxoacyl- and enoyl-reducing and (EC 1.3.1.10, 2.3.1.85), encoded by ami:Amir_4851.
- HMA <=> H2O + (2E)-Tetradecenoyl-[acp] in the cytosol. Fatty-Acid Synthase (EC 2.3.1.85, 2.3.1.86, 4.2.1.59), encoded by mnv:MNVI_02360.
- (R)-3-Hydroxyoctanoyl-[acyl-carrier protein] <=> H2O + (2E)-Octenoyl-[acp] in the cytosol. Fatty-Acid Synthase (EC 2.3.1.85, 2.3.1.86, 4.2.1.58), encoded by mnv:MNVI_02360.
- (2E)-Octenoyl-[acp] + NADPH + H+ <=> NADP + Octanoyl-ACP in the cytosol. Enoyl-[Acyl-Carrier-Protein] Reductase (Nadph) (N-C8:0) (EC 1.3.1.10, 1.3.1.39, 2.3.1.85), encoded by ami:Amir_4851.
- NAD + Octanoyl-ACP <=> NADH + H+ + (2E)-Octenoyl-[acp] in the cytosol. Trans Oct-2-Enoyl-[Acp] Reductase (EC 1.3.1.9, 2.3.1.86), encoded by ami:Amir_4851 or mnv:MNVI_02360.
- D-3-Hydroxyhexanoyl-[acp] <=> H2O + (2E)-Hexenoyl-[acp] in the cytosol. Fatty-Acid Synthase (EC 2.3.1.85, 2.3.1.86, 4.2.1.58), encoded by mnv:MNVI_02360.
- (2E)-Hexenoyl-[acp] + NADPH + H+ <=> NADP + Hexanoyl-ACP in the cytosol. Enoyl-[Acyl-Carrier-Protein] Reductase (Nadph) (N-C6:0) (EC 1.3.1.10, 1.3.1.39, 2.3.1.85), encoded by ami:Amir_4851.
- NAD + Hexanoyl-ACP <=> NADH + H+ + (2E)-Hexenoyl-[acp] in the cytosol. Trans Hex-2-Enoyl-[Acp]-Reductase (EC 1.3.1.9, 2.3.1.86), encoded by ami:Amir_4851 or mnv:MNVI_02360.
- 2 H+ + R-3-hydroxypalmitoyl-acyl-carrierprotein- <=> H2O + (2E)-Hexadecenoyl-[acp] in the cytosol. Fatty-Acid Synthase (EC 2.3.1.85, 2.3.1.86, 4.2.1.61), encoded by mnv:MNVI_02360.
- (2E)-Hexadecenoyl-[acp] + NADPH + H+ <=> NADP + hexadecanoyl-acp in the cytosol. Hexadecanoyl-[Acyl-Carrier Protein:Malonyl-Coa (EC 1.3.1.10, 2.3.1.85), encoded by ami:Amir_4851.
- NAD + hexadecanoyl-acp <=> NADH + H+ + (2E)-Hexadecenoyl-[acp] in the cytosol. 2enoyl-acp reductase (c16:0) (EC 1.3.1.9, 2.3.1.86), encoded by ami:Amir_4851 or mnv:MNVI_02360.
- (R)-3-Hydroxydecanoyl-[acyl-carrier protein] <=> H2O + H+ + (2E)-Decenoyl-[acp] in the cytosol. Fatty-Acid Synthase (EC 2.3.1.85, 2.3.1.86, 4.2.1.58), encoded by mnv:MNVI_02360.
- NAD + Decanoyl-ACP <=> (2E)-Decenoyl-[acp] + NADH + 2 H+ in the cytosol. 2enoyl-acp reductase (c10:0) (EC 1.3.1.9, 2.3.1.86), encoded by ami:Amir_4851 or mnv:MNVI_02360.
- NADPH + 2 H+ + (2E)-Decenoyl-[acp] <=> NADP + Decanoyl-ACP in the cytosol. Enoyl-[Acyl-Carrier-Protein] Reductase (Nadph) (N-C10:0) (EC 1.3.1.10, 2.3.1.85), encoded by ami:Amir_4851.
- (R)-3-Hydroxybutanoyl-[acyl-carrier protein] <=> H2O + But-2-enoyl-[acyl-carrier protein] in the cytosol. Crotonoyl-[Acyl-Carrier-Protein] Hydratase (EC 4.2.1.58), encoded by mnv:MNVI_02360.
- NAD + Butyryl-ACP <=> But-2-enoyl-[acyl-carrier protein] + NADH + 2 H+ in the cytosol. 2enoyl-acp reductase (c4:0) (EC 1.3.1.9, 2.3.1.86), encoded by ami:Amir_4851 or mnv:MNVI_02360.
- NADPH + 2 H+ + But-2-enoyl-[acyl-carrier protein] <=> NADP + Butyryl-ACP in the cytosol. Enoyl-[Acyl-Carrier-Protein] Reductase (Nadph) (N-C4:0) (EC 1.3.1.10), encoded by ami:Amir_4851.
- D-3-Hydroxydodecanoyl-[acp] <=> H2O + (2E)-Dodecenoyl-[acp] in the cytosol. Fatty-Acid Synthase (EC 2.3.1.85, 2.3.1.86, 4.2.1.58), encoded by mnv:MNVI_02360.
- NAD + Dodecanoyl-ACP <=> (2E)-Dodecenoyl-[acp] + NADH + 2 H+ in the cytosol. Trans Dodec-2-Enoyl-[Acp] Reductase (EC 1.3.1.9, 2.3.1.86), encoded by ami:Amir_4851 or mnv:MNVI_02360.
- NADPH + 2 H+ + (2E)-Dodecenoyl-[acp] <=> NADP + Dodecanoyl-ACP in the cytosol. Enoyl-[Acyl-Carrier-Protein] Reductase (Nadph) (N-C12:0) (EC 1.3.1.10, 1.3.1.39, 2.3.1.85), encoded by ami:Amir_4851.